# Histidine metabolism - Campylobacter pinnipediorum
KEGG pathway cpin00340
Organism: Campylobacter pinnipediorum (Prokaryotes > Bacteria > Campylobacterota > Campylobacter)
Derived from the reference map by orthology, which does not show that the pathway is active here.
Class: Metabolism > Amino acid metabolism

## Reactions
- Phosphoribosyl-AMP => 5-(5-Phospho-D-ribosylaminoformimino)-1-(5-phosphoribosyl)-imidazole-4-carboxamide. Phosphoribosyl-AMP + H2O <=> 5-(5-Phospho-D-ribosylaminoformimino)-1-(5-phosphoribosyl)-imidazole-4-carboxamide (R04037, EC 3.5.4.19). Catalysed by phosphoribosyl-AMP cyclohydrolase: CPIN18020_1526.
- 3-(Imidazol-4-yl)-2-oxopropyl phosphate <=> L-Histidinol phosphate. L-Histidinol phosphate + 2-Oxoglutarate <=> 3-(Imidazol-4-yl)-2-oxopropyl phosphate + L-Glutamate (R03243, EC 2.6.1.9). Catalysed by histidinol-phosphate aminotransferase: hisC (CPIN18020_1474).
- L-Histidine => Urocanate. L-Histidine <=> Urocanate + Ammonia (R01168, EC 4.3.1.3). Catalysed by histidine ammonia-lyase: CPIN18020_1045.
